# RNA processing > pre-mRNA splicing > U6-associated LSm accessory ribonucleoprotein complex > component LSm4

Organism: Allium sativum
Source: MapMan bin assignment (PLAZA 5.0)

Genes assigned to this bin (1):
- Asa8G03291

Identifier: 16.2.3.4
Parent bin: RNA processing > pre-mRNA splicing > U6-associated LSm accessory ribonucleoprotein complex
